Organism: Capsicum annuum
Source: MapMan bin assignment (PLAZA 5.0)

Genes assigned to this bin (1):
- CAN.G438.95

MapMan bin: RNA processing > organelle machinery > RNA modification > C-to-U RNA editing > PPR-type RNA editing factor activities > RNA editing factor (ECB2/VAC1)
Identifier: 16.11.3.3.4.42
Parent bin: RNA processing > organelle machinery > RNA modification > C-to-U RNA editing > PPR-type RNA editing factor activities
